MapMan bin: Lipid metabolism > fatty acid biosynthesis > plastidial fatty acid synthase (ptFAS) system > ketoacyl-ACP synthase (ptKAS) activities > ketoacyl-ACP synthase II
Species: Pisum sativum
Database: MapMan bin assignment (PLAZA 5.0)
Identifier: 5.1.4.2.2
Parent bin: Lipid metabolism > fatty acid biosynthesis > plastidial fatty acid synthase (ptFAS) system > ketoacyl-ACP synthase (ptKAS) activities

Genes assigned to this bin (2):
- Psat1g137640
- Psat4g018240
